# Phosphotransferase system (PTS) - Bartonella taylorii
KEGG pathway btay02060
Organism: Bartonella taylorii (Prokaryotes > Bacteria > Alphaproteobacteria > Bartonella)
The steps and any description are KEGG's general ones. This genome's genes are matched to them by orthology.
Class: Environmental Information Processing > Membrane transport

Interactions and regulation (reference wiring, genes placed by orthology):
- Key: -> activation, -| inhibition, => induced expression, =| repressed expression, --- binding, -+- dissociation, ..> indirect effect, -/- lost interaction, ... state change.
- LAJ60_06480 [ptsH] -> LAJ60_06485 [manXa] (phosphorylation)
- LAJ60_06485 [manXa] is linked to D-Mannose 6-phosphate (relation type not given)
- D-Mannose is linked to LAJ60_06485 [manXa] (relation type not given)
- Nitrogen is linked to ptsN (relation type not given)

Genes:
- LAJ60_06480: HPr family phosphocarrier protein [K02784]
- LAJ60_06485: PTS sugar transporter subunit IIA [K02793; EC 2.7.1.191]
- ptsP (LAJ60_06875): phosphoenolpyruvate--protein phosphotransferase [K23993; EC 2.7.3.9, 2.7.1.202]
- ptsN (LAJ60_06305): PTS IIA-like nitrogen regulatory protein PtsN [K02806; EC 2.7.1.-]
